Trim17
Organism: Mus musculus (translated from human by orthology)
Evidence: text mining, prediction, high-throughput screens or automatic expansion of pathway diagrams; not curated as such by hand
Identifier: Q7TPM3
Protein name: E3 ubiquitin-protein ligase TRIM17

Text-mined or predicted regulation:
1. Nkx3-1 (Homeobox protein Nkx-3.1) induces transcription of Trim17 [ExTRI; PMID 20559321]
2. Transcription factors without a cited paper, each regulates transcription of Trim17: Cebpa, Ctcf, Ets1, Fos, Foxa1, Gata3, Hnf4a, Tfap2c, Znf263 [PAZAR, DoRothEA confidence D]; Esr1, Stat1 [JASPAR, PAZAR, DoRothEA confidence C]